Organism: Niveispirillum lacus. Proteins placed by automatic annotation (unreviewed entries).

Sub-pathway: L-glutamate 5-semialdehyde from L-glutamate
Step 1 of 2: glutamate 5-kinase (EC 2.7.2.11). Genes: proB (CHU95_00875, A0A255Z843)
  L-glutamate + ATP = L-glutamyl 5-phosphate + ADP [RHEA:14877]
Step 2 of 2: glutamate-5-semialdehyde dehydrogenase (EC 1.2.1.41). Genes: proA (CHU95_18820, A0A255YUA5)
  L-glutamate 5-semialdehyde + phosphate + NADP(+) = L-glutamyl 5-phosphate + NADPH + H(+) [RHEA:19541]

Sub-pathway: L-proline from L-glutamate 5-semialdehyde
Step 1 of 1: pyrroline-5-carboxylate reductase (EC 1.5.1.2). Genes: proC (CHU95_01815, A0A255Z8P4)
  L-proline + NAD(+) = (S)-1-pyrroline-5-carboxylate + NADH + 2 H(+) [RHEA:14105]
  L-proline + NADP(+) = (S)-1-pyrroline-5-carboxylate + NADPH + 2 H(+) [RHEA:14109]

Not placed at a step:
Other members. Genes: rocD (CHU95_21635, A0A255YR88)

Pathway: L-proline biosynthesis (amino-acid biosynthesis) in Niveispirillum lacus.
